A KEGG organism pathway
Organism: Scandinavium goeteborgense (Prokaryotes > Bacteria > Enterobacteria > Scandinavium)
Projected from a reference pathway through KEGG orthologs, so not all of it need apply to this organism.

Reaction sequence 1
1) D-Fructose 6-phosphate => D-Glucosamine 6-phosphate. L-Glutamine + D-Fructose 6-phosphate <=> L-Glutamate + D-Glucosamine 6-phosphate (R00768, EC 2.6.1.16). Catalysed by glutamine---fructose-6-phosphate transaminase (isomerizing): glmS (A8O29_022485).
2) D-Glucosamine 6-phosphate <=> alpha-D-Glucosamine 1-phosphate. alpha-D-Glucosamine 1-phosphate <=> D-Glucosamine 6-phosphate (R02060, EC 5.4.2.10). Catalysed by phosphoglucosamine mutase: glmM (A8O29_003225).
3) alpha-D-Glucosamine 1-phosphate => N-Acetyl-alpha-D-glucosamine 1-phosphate. Acetyl-CoA + alpha-D-Glucosamine 1-phosphate <=> CoA + N-Acetyl-alpha-D-glucosamine 1-phosphate (R05332, EC 2.3.1.157). Catalysed by bifunctional UDP-N-acetylglucosamine pyrophosphorylase / glucosamine-1-phosphate N-acetyltransferase: glmU (A8O29_022480).
4) N-Acetyl-alpha-D-glucosamine 1-phosphate => UDP-N-acetyl-alpha-D-glucosamine. UTP + N-Acetyl-alpha-D-glucosamine 1-phosphate <=> Diphosphate + UDP-N-acetyl-alpha-D-glucosamine (R00416, EC 2.7.7.23). Catalysed by bifunctional UDP-N-acetylglucosamine pyrophosphorylase / glucosamine-1-phosphate N-acetyltransferase: glmU.
5) UDP-N-acetyl-alpha-D-glucosamine => UDP-N-acetyl-3-(1-carboxyvinyl)-D-glucosamine. Phosphoenolpyruvate + UDP-N-acetyl-alpha-D-glucosamine <=> UDP-N-acetyl-3-(1-carboxyvinyl)-D-glucosamine + Orthophosphate (R00660, EC 2.5.1.7). Catalysed by UDP-N-acetylglucosamine 1-carboxyvinyltransferase: murA (A8O29_003160).
6) UDP-N-acetyl-3-(1-carboxyvinyl)-D-glucosamine => UDP-N-acetylmuramate. UDP-N-acetylmuramate + NAD+ <=> UDP-N-acetyl-3-(1-carboxyvinyl)-D-glucosamine + NADH + H+ (R03191, EC 1.3.1.98). Catalysed by UDP-N-acetylmuramate dehydrogenase: murB (A8O29_021440). Alternatively: UDP-N-acetylmuramate + NADP+ <=> UDP-N-acetyl-3-(1-carboxyvinyl)-D-glucosamine + NADPH + H+ (R03192, EC 1.3.1.98). Catalysed by UDP-N-acetylmuramate dehydrogenase: murB.

Reaction sequence 2
1) alpha-D-Glucose => alpha-D-Glucose 6-phosphate. ATP + alpha-D-Glucose <=> ADP + alpha-D-Glucose 6-phosphate (R01786, EC 2.7.1.2). Catalysed by glucokinase: glk (A8O29_006735).
2) alpha-D-Glucose 6-phosphate <=> D-Glucose 1-phosphate. D-Glucose 1-phosphate <=> alpha-D-Glucose 6-phosphate (R00959, EC 5.4.2.2). Catalysed by phosphoglucomutase: pgm (A8O29_016145).
3) D-Glucose 1-phosphate <=> UDP-glucose. UTP + D-Glucose 1-phosphate <=> Diphosphate + UDP-glucose (R00289, EC 2.7.7.9). Catalysed by UTP--glucose-1-phosphate uridylyltransferase: galU (A8O29_009980), galF (A8O29_008095).

Reaction sequence 3
1) D-Fructose 6-phosphate <=> D-Mannose 6-phosphate. D-Mannose 6-phosphate <=> D-Fructose 6-phosphate (R00772, EC 5.3.1.8). Catalysed by mannose-6-phosphate isomerase: manA (A8O29_010660).
2) D-Mannose 6-phosphate <=> D-Mannose 1-phosphate (R01818, EC 5.4.2.8). Catalysed by phosphomannomutase: cpsG (A8O29_008065).
3) D-Mannose 1-phosphate <=> GDP-mannose. GTP + D-Mannose 1-phosphate <=> Diphosphate + GDP-mannose (R00885, EC 2.7.7.13). Catalysed by mannose-1-phosphate guanylyltransferase: cpsB (A8O29_008060).

Reaction sequence 4
1) alpha-D-Galactose => alpha-D-Galactose 1-phosphate. ATP + alpha-D-Galactose <=> ADP + alpha-D-Galactose 1-phosphate (R01092, EC 2.7.1.6). Catalysed by galactokinase: galK (A8O29_015890).
2) alpha-D-Galactose 1-phosphate <=> UDP-alpha-D-galactose. UDP-glucose + alpha-D-Galactose 1-phosphate <=> D-Glucose 1-phosphate + UDP-alpha-D-galactose (R00955, EC 2.7.7.12). Catalysed by UDPglucose--hexose-1-phosphate uridylyltransferase: galT (A8O29_015885).

Reaction sequence 5
1) UDP-glucose => UDP-glucuronate. UDP-glucose + H2O + 2 NAD+ <=> UDP-glucuronate + 2 NADH + 2 H+ (R00286, EC 1.1.1.22). Catalysed by UDPglucose 6-dehydrogenase: ugd (A8O29_008165).
2) UDP-glucuronate <=> UDP-D-galacturonate (R01385, EC 5.1.3.6). Catalysed by UDP-glucuronate 4-epimerase: A8O29_008170.

Reaction sequence 6
1) UDP-glucose <=> UDP-alpha-D-galactose (R00291, EC 5.1.3.2). Catalysed by UDP-glucose 4-epimerase: galE (A8O29_015880).
2) UDP-alpha-D-galactose <=> UDP-alpha-D-galactofuranose (R00505, EC 5.4.99.9). Catalysed by UDP-galactopyranose mutase: glf (A8O29_008150).

Further reactions
1,6-Anhydro-N-acetyl-beta-muramate => N-Acetylmuramic acid 6-phosphate. ATP + 1,6-Anhydro-N-acetyl-beta-muramate + H2O <=> ADP + N-Acetylmuramic acid 6-phosphate (R12755, EC 2.7.1.170). Catalysed by anhydro-N-acetylmuramic acid kinase: anmK (A8O29_010545).
N-Acetyl-D-glucosamine => N-Acetyl-D-glucosamine 6-phosphate. ATP + N-Acetyl-D-glucosamine <=> ADP + N-Acetyl-D-glucosamine 6-phosphate (R01201, EC 2.7.1.59). Catalysed by N-acetylglucosamine kinase: nagK (A8O29_014105).
D-Glucosamine 6-phosphate => D-Fructose 6-phosphate. D-Glucosamine 6-phosphate + H2O <=> D-Fructose 6-phosphate + Ammonia (R00765, EC 3.5.99.6). Catalysed by glucosamine-6-phosphate deaminase: nagB (A8O29_016195), A8O29_017865.
UDP-N-acetyl-alpha-D-glucosamine <=> UDP-N-acetyl-D-mannosamine (R00420, EC 5.1.3.14). Catalysed by UDP-N-acetylglucosamine 2-epimerase (non-hydrolysing): wecB (A8O29_021795).
Chitin => N-Acetyl-D-glucosamine. Chitin + H2O <=> N-Acetyl-D-glucosamine + Chitin (R01206, EC 3.2.1.14). Catalysed by chitinase: A8O29_013755, A8O29_003900.
N-Acetyl-D-mannosamine => N-Acetyl-D-mannosamine 6-phosphate. ATP + N-Acetyl-D-mannosamine <=> ADP + N-Acetyl-D-mannosamine 6-phosphate (R02705, EC 2.7.1.60). Catalysed by N-acylmannosamine kinase: A8O29_003040.
N-Acetyl-D-mannosamine 6-phosphate <=> N-Acetyl-D-glucosamine 6-phosphate. N-Acetyl-D-glucosamine 6-phosphate <=> N-Acetyl-D-mannosamine 6-phosphate (R02087, EC 5.1.3.9). Catalysed by N-acylglucosamine-6-phosphate 2-epimerase: A8O29_003035.
N-Acetyl-D-glucosamine 6-phosphate => D-Glucosamine 6-phosphate. N-Acetyl-D-glucosamine 6-phosphate + H2O <=> D-Glucosamine 6-phosphate + Acetate (R02059, EC 3.5.1.25). Catalysed by N-acetylglucosamine-6-phosphate deacetylase: nagA (A8O29_016200).
N-Acetyl-D-glucosamine => N-Acetyl-D-glucosamine 6-phosphate. Protein N(pi)-phospho-L-histidine + N-Acetyl-D-glucosamine <=> Protein histidine + N-Acetyl-D-glucosamine 6-phosphate (R05199, EC 2.7.1.193). Catalysed by sugar PTS system EIIA component: crr (A8O29_006595); N-acetylglucosamine PTS system EIICBA or EIICB component: A8O29_016190.
Chitin => Chitobiose. Chitin + H2O <=> Chitobiose + Chitin (R02334, EC 3.2.1.14). Catalysed by chitinase: A8O29_013755, A8O29_003900.
Chitobiose => N-Acetyl-D-glucosamine. Chitobiose + H2O <=> 2 N-Acetyl-D-glucosamine (R00022, EC 3.2.1.52). Catalysed by beta-N-acetylhexosaminidase: nagZ (A8O29_014165); hexosaminidase: A8O29_020045.
N-Acetylmuramic acid 6-phosphate <=> N-Acetyl-D-glucosamine 6-phosphate. (R)-Lactate + N-Acetyl-D-glucosamine 6-phosphate <=> N-Acetylmuramic acid 6-phosphate + H2O (R08555, EC 4.2.1.126). Catalysed by N-acetylmuramic acid 6-phosphate etherase: A8O29_016790, murQ (A8O29_020960).
N-Acetylmuramate => N-Acetylmuramic acid 6-phosphate. N-Acetylmuramate + Protein N(pi)-phospho-L-histidine <=> N-Acetylmuramic acid 6-phosphate + Protein histidine (R08559, EC 2.7.1.192). Catalysed by sugar PTS system EIIA component: crr; N-acetylmuramic acid PTS system EIICB component: murP (A8O29_020965).
alpha-D-Glucose 6-phosphate <=> beta-D-Fructose 6-phosphate (R02740, EC 5.3.1.9). Catalysed by glucose-6-phosphate isomerase: pgi (A8O29_021170).
alpha-D-Glucose 6-phosphate <=> D-Fructose 6-phosphate (R13199, EC 5.3.1.9). Catalysed by glucose-6-phosphate isomerase: pgi.
D-Glucose 1-phosphate <=> ADP-glucose. ATP + D-Glucose 1-phosphate <=> Diphosphate + ADP-glucose (R00948, EC 2.7.7.27). Catalysed by glucose-1-phosphate adenylyltransferase: glgC (A8O29_002075).
UDP-L-arabinose <=> UDP-L-arabinofuranose (R09009, EC 5.4.99.9). Catalysed by UDP-galactopyranose mutase: glf.
D-Mannose => D-Mannose 6-phosphate. Protein N(pi)-phospho-L-histidine + D-Mannose <=> Protein histidine + D-Mannose 6-phosphate (R02630, EC 2.7.1.191). Catalysed by mannose PTS system EIIAB component: manX (A8O29_009435); mannose PTS system EIIC component: A8O29_009430; mannose PTS system EIID component: A8O29_009425.
GDP-L-fucose <=> GDP-4-dehydro-6-deoxy-D-mannose. GDP-L-fucose + NADP+ <=> GDP-4-dehydro-6-deoxy-D-mannose + NADPH + H+ (R05692, EC 1.1.1.271). Catalysed by GDP-L-fucose synthase: A8O29_008045.
D-Fructose => D-Fructose 6-phosphate. ATP + D-Fructose <=> ADP + D-Fructose 6-phosphate (R00760, EC 2.7.1.4). Catalysed by fructokinase: mak (A8O29_018040).
D-Glucose => alpha-D-Glucose 6-phosphate. Protein N(pi)-phospho-L-histidine + D-Glucose <=> Protein histidine + alpha-D-Glucose 6-phosphate (R02738, EC 2.7.1.199). Catalysed by sugar PTS system EIIA component: crr; glucose PTS system EIICB or EIICBA component: ptsG (A8O29_014195); maltose/glucose PTS system EIICB component: A8O29_010645, malX (A8O29_003435), A8O29_006190; glucose PTS system EIICBA or EIICB component: A8O29_017210.

Other genes on the map
nanA (A8O29_003025): N-acetylneuraminate lyase [K01639; EC 4.1.3.3]
wecC (A8O29_021790): UDP-N-acetyl-D-mannosamine dehydrogenase [K02472; EC 1.1.1.336]
pseB (A8O29_008100): UDP-N-acetylglucosamine 4,6-dehydratase (inverting) [K15894; EC 4.2.1.115]
pseF (A8O29_008110): pseudaminic acid cytidylyltransferase [K15899; EC 2.7.7.81]
arnA (A8O29_001750): bifunctional UDP-4-amino-4-deoxy-L-arabinose formyltransferase/UDP-glucuronic acid oxidase ArnA [K10011; EC 2.1.2.13, 1.1.1.305]
arnB (A8O29_001740): UDP-4-amino-4-deoxy-L-arabinose aminotransferase [K07806; EC 2.6.1.87]
arnC (A8O29_001745): undecaprenyl-phosphate 4-deoxy-4-formamido-L-arabinose transferase [K10012; EC 2.4.2.53]
A8O29_001755: 4-deoxy-4-formamido-L-arabinose-phosphoundecaprenol deformylase [K13014; EC 3.5.1.-]
gmd (A8O29_008040): GDP-mannose 4,6-dehydratase [K01711; EC 4.2.1.47]

Compounds on the reference map, across all species
UDP-glucose; D-Glucose; UDP-N-acetyl-alpha-D-glucosamine; UDP-alpha-D-galactose; D-Fructose 6-phosphate; D-Fructose; GDP-mannose; D-Glucose 1-phosphate; CMP-N-acetylneuraminate; N-Acetyl-D-glucosamine; D-Mannose; UDP-glucuronate; D-Xylose; UDP-D-xylose; D-Glucuronate; UDP-N-acetyl-D-galactosamine; D-Arabinose; L-Arabinose; alpha-D-Glucose; N-Acetylneuraminate; D-Mannose 6-phosphate; GDP-L-fucose; D-Glucosamine; D-Galacturonate; D-Glucosamine 6-phosphate; N-Acetyl-D-glucosamine 6-phosphate; GDP-glucose; alpha-D-Galactose 1-phosphate; Chitin; ADP-glucose; CDP-glucose; UDP-D-galacturonate; D-Mannose 1-phosphate; N-Acetyl-D-mannosamine; alpha-D-Glucose 6-phosphate; Pectin; Chitosan; UDP-L-arabinose; GDP-D-mannuronate; alpha-D-Galactose; Ferricytochrome b5; Ferrocytochrome b5; L-Fucose; UDP-N-acetylmuramate; N-Acetyl-D-galactosamine; UDP-N-acetyl-D-mannosamine; CDP-4-dehydro-6-deoxy-D-glucose; GDP-4-dehydro-6-deoxy-D-mannose; UDP-apiose; Chitobiose; CDP-abequose; UDP-L-rhamnose; GDP-L-galactose; 1,4-beta-D-Xylan; Arabinan; N-Acetylmuramate; GDP-6-deoxy-D-talose; L-Fucose 1-phosphate; GDP-6-deoxy-D-mannose; N-Glycoloyl-neuraminate; CDP-3,6-dideoxy-D-glucose; CDP-3,6-dideoxy-D-mannose; CMP-N-glycoloylneuraminate; UDP-alpha-D-galactofuranose; beta-L-Arabinose 1-phosphate; 1-Phospho-alpha-D-galacturonate; UDP-4-dehydro-6-deoxy-D-glucose; N-Acetyl-D-mannosamine 6-phosphate; CDP-4-dehydro-3,6-dideoxy-D-glucose; N-Acetyl-alpha-D-glucosamine 1-phosphate; UDP-N-acetyl-2-amino-2-deoxy-D-glucuronate; UDP-2-acetamido-4-dehydro-2,6-dideoxyglucose; UDP-2-acetamido-4-amino-2,4,6-trideoxy-alpha-D-glucose; UDP-N-acetyl-3-(1-carboxyvinyl)-D-glucosamine; D-Glucuronate 1-phosphate; D-Glucosaminide; alpha-D-Glucosamine 1-phosphate; UDP-N-acetyl-D-mannosaminouronate; N-Acetylneuraminate 9-phosphate; D-Galactosamine 6-phosphate; UDP-6-sulfoquinovose; UDP-N-acetyl-D-galactosaminuronic acid; GDP-L-gulose; UDP-L-Ara4N; UDP-L-Ara4FN; UDP-L-Ara4O; Undecaprenyl phosphate alpha-L-Ara4FN; Undecaprenyl phosphate alpha-L-Ara4N; alpha-D-Arabinopyranose 1-phosphate; N-Acetylmuramic acid 6-phosphate; GDP-D-arabinopyranose; CDP-4-dehydro-3,6-dideoxy-D-glucose epimer; CDP-ascarylose; UDP-4-keto-rhamnose; N-Acetyl-alpha-D-galactosamine 1-phosphate; UDP-L-arabinofuranose; UDP-2,3-diacetamido-2,3-dideoxy-alpha-D-glucuronate; UDP-2,3-diacetamido-2,3-dideoxy-alpha-D-mannuronate; 1,6-Anhydro-N-acetyl-beta-muramate; UDP-2-acetamido-2,6-dideoxy-beta-L-arabino-hexos-4-ulose; UDP-4-amino-4,6-dideoxy-N-acetyl-beta-L-altrosamine; UDP-2,4-bis(acetamido)-2,4,6-trideoxy-beta-L-altropyranose; 2,4-Bis(acetamido)-2,4,6-trideoxy-beta-L-altropyranose; Pseudaminic acid; CMP-pseudaminic acid; UDP-N,N'-diacetylbacillosamine; UDP-2-acetamido-3-amino-2,3-dideoxy-alpha-D-glucuronate; UDP-2-acetamido-2-deoxy-alpha-D-ribo-hex-3-uluronate; N,N'-Diacetyllegionaminate; CMP-N,N'-diacetyllegionaminate; 2,4-Diacetamido-2,4,6-trideoxy-D-mannopyranose; GDP-4-amino-4,6-dideoxy-alpha-D-mannose; GDP-4-acetamido-4,6-dideoxy-alpha-D-mannose; 3-Deoxy-D-glycero-D-galacto-non-2-ulopyranosonate; N-Acetylmuramic acid alpha-1-phosphate; 3-Deoxy-D-glycero-D-galacto-non-2-ulopyranosonate 9-phosphate; CMP-3-deoxy-D-glycero-D-galacto-non-2-ulopyranosonate; alpha-D-Galactosamine 1-phosphate

Name of this pathway: Amino sugar and nucleotide sugar metabolism - Scandinavium goeteborgense
KEGG pathway sgoe00520
Class: Metabolism > Carbohydrate metabolism

Modules complete in this genome
UDP-Glc biosynthesis, Glc => UDP-Glc (M00549)
UDP-Gal biosynthesis, Gal => UDP-Gal (M00554)
UDP-GlcNAc biosynthesis, prokaryotes, Fru-6P => UDP-GlcNAc (M00909)
UDP-MurNAc biosynthesis, Fru-6P => UDP-MurNAc (M00995)
UDP-GlcA/GalA biosynthesis, UDP-Glc => UDP-GlcA => UDP-GalA (M00999)
UDP-Galf biosynthesis, UDP-Glc => UDP-Galf (M01004)
GDP-Man biosynthesis, Fru-6P => GDP-Man (M01000)

Related pathways
Glycolysis / Gluconeogenesis; Pentose and glucuronate interconversions; Fructose and mannose metabolism; Galactose metabolism; Ascorbate and aldarate metabolism; Starch and sucrose metabolism; Polyketide sugar unit biosynthesis; Acarbose and validamycin biosynthesis; Lipopolysaccharide biosynthesis; Peptidoglycan biosynthesis
